16bestgem Chordaria linearis: pyridoxal 5'-phosphate salvage I
Organism: Chordaria linearis
6 reactions and 9 genes.

1. ATP:pyridoxal 5'-phosphotransferase
   ATP + pyridoxine => H+ + ADP + pyridoxine 5'-phosphate  (cytosol)
   Genes: C_linearis_contig141_2978_1

2. Pyridoxine 5-phosphate:oxygen oxidoreductase (deaminating)
   dioxygen + pyridoxine 5'-phosphate => hydrogen peroxide + pyridoxal 5'-phosphate  (cytosol)
   Genes: (C_linearis_contig11_1328_1) or (C_linearis_contig112_1515_1 and C_linearis_contig24_6097_1) or (C_linearis_contig25_6416_1) or (C_linearis_contig22_5655_1) or (C_linearis_contig112_1515_1) or (C_linearis_contig24_6097_1) or (C_linearis_contig9_16578_1)

3. ATP:pyridoxal 5'-phosphotransferase
   ATP + pyridoxamine => H+ + ADP + pyridoxamine 5'-phosphate  (cytosol)
   Genes: C_linearis_contig141_2978_1

4. Pyridoxamine-5'-phosphate:oxygen oxidoreductase (deaminating)
   dioxygen + H2O + pyridoxamine 5'-phosphate => ammonium + hydrogen peroxide + pyridoxal 5'-phosphate  (cytosol)
   Genes: (C_linearis_contig24_6097_1) or (C_linearis_contig25_6416_1) or (C_linearis_contig22_5655_1) or (C_linearis_contig112_1515_1) or (C_linearis_contig11_1328_1) or (C_linearis_contig112_1515_1 and C_linearis_contig24_6097_1) or (C_linearis_contig9_16578_1)

5. Pyridoxine:NADP+ 4-oxidoreductase
   NADP+ + pyridoxine <=> H+ + NADPH + pyridoxal  (cytosol)
   Genes: (C_linearis_contig42_10543_1) or (C_linearis_contig25_6517_1)

6. ATP:pyridoxal 5'-phosphotransferase
   pyridoxal + ATP => pyridoxal 5'-phosphate + H+ + ADP  (cytosol)
   Genes: C_linearis_contig141_2978_1

Genes: C_linearis_contig24_6097_1, C_linearis_contig25_6416_1, C_linearis_contig22_5655_1, C_linearis_contig112_1515_1, C_linearis_contig11_1328_1, C_linearis_contig9_16578_1, C_linearis_contig141_2978_1, C_linearis_contig42_10543_1, C_linearis_contig25_6517_1